Coenzyme A biosynthesis in Corynebacterium aquilae DSM 44791

Class: Cofactor biosynthesis. Proteins placed by automatic annotation (unreviewed entries).

Sub-pathway: CoA from (R)-pantothenate
Step 1 of 5: pantothenate kinase (EC 2.7.1.33). Genes: coaA (CAQU_04420, A0A1L7CF26)
  (R)-pantothenate + ATP = (R)-4'-phosphopantothenate + ADP + H(+) [RHEA:16373]
Step 3 of 5: phosphopantothenoylcysteine decarboxylase (EC 4.1.1.36); phosphopantothenate--cysteine ligase (CTP) (EC 6.3.2.5). Genes: coaBC (CAQU_06830, A0A1L7CG52)
  N-[(R)-4-phosphopantothenoyl]-L-cysteine + H(+) = (R)-4'-phosphopantetheine + CO2 [RHEA:16793]
  (R)-4'-phosphopantothenate + L-cysteine + CTP = N-[(R)-4-phosphopantothenoyl]-L-cysteine + CMP + diphosphate + H(+) [RHEA:19397]
Step 4 of 5: pantetheine-phosphate adenylyltransferase (EC 2.7.7.3). Genes: coaD (CAQU_05715, A0A1L7CFN7)
  (R)-4'-phosphopantetheine + ATP + H(+) = 3'-dephospho-CoA + diphosphate [RHEA:19801]
Step 5 of 5: dephospho-CoA kinase (EC 2.7.1.24). Genes: coaE (CAQU_05790, A0A1L7CFL4)
  3'-dephospho-CoA + ATP = ADP + CoA + H(+) [RHEA:18245]
